Carbohydrate-active enzymes of one genome, by CAZy family (locus or protein name [GenBank protein]).
Glycoside Hydrolases (GH) in 20 proteins; GlycosylTransferases (GT) in 36 proteins; Carbohydrate Esterases (CE) in 7 proteins; Carbohydrate-Binding Modules (CBM) in 11 proteins

GH2 (2): NQ527_01855 [UWO51057.1]; NQ527_03385 [UWO51341.1]
GH13 (4): NQ527_08785 [UWO50034.1]; NQ527_02495 [UWO51172.1]; NQ527_03515 [UWO51362.1]; NQ527_07760 [UWO49839.1]
GH13+CBM26 (1): NQ527_05700 [UWO51779.1]
GH18 (1): NQ527_11625 [UWO50552.1]
GH31 (1): NQ527_01385 [UWO50975.1]
GH73 (1): NQ527_08860 [UWO50048.1]
GH77 (1): NQ527_11415 (MalQ) [UWO50514.1]
GH133 (1): NQ527_02510 [UWO51175.1]
GH190 (1): NQ527_09295 [UWO50126.1]
GT2 (14): NQ527_07885 [UWO49862.1]; NQ527_09225 [UWO50112.1]; NQ527_00560 [UWO50819.1]; NQ527_08690 [UWO50018.1]; NQ527_10860 [UWO50408.1]; NQ527_10965 [UWO50428.1]; NQ527_03870 [UWO51432.1]; NQ527_05605 [UWO51761.1]; NQ527_08675 [UWO50015.1]; NQ527_08680 (fragment) [UWO50016.1]; NQ527_03940 [UWO51446.1]; NQ527_03735 [UWO51405.1]; NQ527_03720 [UWO51402.1]; NQ527_03935 [UWO51445.1]
GT2+GT2 (2): NQ527_03930 [UWO51444.1]; NQ527_03925 [UWO51443.1]
GT4 (6): NQ527_03705 [UWO51399.1]; NQ527_03640 [UWO51386.1]; NQ527_03645 [UWO51387.1]; NQ527_03695 [UWO51397.1]; NQ527_03630 [UWO51384.1]; NQ527_03710 [UWO51400.1]
GT5 (2): NQ527_07270 (GlgA) [UWO49745.1]; NQ527_03090 [UWO51284.1]
GT28 (1): NQ527_00265 [UWO50762.1]
GT35 (2): NQ527_07790 [UWO51921.1]; NQ527_00865 [UWO50878.1]
GT51 (2): NQ527_04125 [UWO51479.1]; NQ527_11540 [UWO50537.1]
GT111 (1): NQ527_03680 [UWO51394.1]
GT119 (3): NQ527_08290 [UWO49939.1]; NQ527_06385 [UWO49579.1]; NQ527_07030 [UWO49698.1]
GT125 (1): NQ527_03690 [UWO51396.1]
GTnc (2): NQ527_03715 [UWO51401.1]; NQ527_10850 (fragment) [UWO50406.1]
CE4 (7): NQ527_07205 [UWO49732.1]; NQ527_04205 [UWO51493.1]; NQ527_04370 [UWO51523.1]; NQ527_07685 [UWO49824.1]; NQ527_03560 [UWO51370.1]; NQ527_07930 [UWO49871.1]; NQ527_09155 [UWO50102.1]
CBM2+GH5 (1): NQ527_05675 [UWO51774.1]
CBM34+GH13 (1): NQ527_01000 [UWO50903.1]
CBM41+CBM48+GH13 (1): NQ527_09660 (PulA) [UWO50194.1]
CBM48+GH13 (4): NQ527_01355 (GlgB) [UWO50969.1]; NQ527_05575 [UWO51755.1]; NQ527_00160 (GlgB) [UWO50741.1]; NQ527_05990 [UWO51831.1]
CBM50 (2): NQ527_00685 [UWO50843.1]; NQ527_00820 [UWO50869.1]

The entry described above is Eshraghiella crossota DSM 2876.